Terpenoid biosynthesis in Trichoderma harzianum CBS 226.95

Class: Secondary metabolite biosynthesis. Proteins placed by automatic annotation (unreviewed entries).

Member: 4-hydroxybenzoate polyprenyltransferase (EC 2.5.1.39). Genes: M431DRAFT_74414 (A0A2T4AS13)
  an all-trans-polyprenyl diphosphate + 4-hydroxybenzoate = a 4-hydroxy-3-(all-trans-polyprenyl)benzoate + diphosphate [RHEA:44504]
